Organism: Chitinophaga agrisoli. Proteins placed by automatic annotation (unreviewed entries).

Other members. Genes: lspA (F0L74_00645, A0A5B2W174)

Pathway: lipoprotein biosynthesis (signal peptide cleavage) (protein modification) in Chitinophaga agrisoli.
